Chloroalkane and chloroalkene degradation - Aureibaculum algae
KEGG pathway fbe00625
Organism: Aureibaculum algae (Prokaryotes > Bacteria > Bacteroidota > Aureibaculum)
Projected from a reference pathway through KEGG orthologs, so not all of it need apply to this organism.
Class: Metabolism > Xenobiotics biodegradation and metabolism

Reactions:
* Chloroacetaldehyde => Chloroacetic acid. Chloroacetaldehyde + NAD+ + H2O <=> Chloroacetic acid + NADH + H+ (R05286, EC 1.2.1.3). Catalysed by aldehyde dehydrogenase (NAD+): FF125_13620.
* Chloroacetic acid => Glycolate. Chloroacetic acid + H2O <=> Glycolate + Hydrochloric acid (R05287, EC 3.8.1.2). Catalysed by 2-haloacid dehalogenase: FF125_09415, FF125_14815.
* trans-3-Chloroallyl aldehyde => trans-3-Chloroacrylic acid. trans-3-Chloroallyl aldehyde + H2O <=> trans-3-Chloroacrylic acid + 2 H+ (R05237, EC 1.2.1.3). Catalysed by aldehyde dehydrogenase (NAD+): FF125_13620.
* cis-3-Chloroallyl aldehyde => cis-3-Chloroacrylic acid. cis-3-Chloroallyl aldehyde + H2O <=> cis-3-Chloroacrylic acid + 2 H+ (R05238, EC 1.2.1.3). Catalysed by aldehyde dehydrogenase (NAD+): FF125_13620.
